Fatty acid oxidation in Corynebacterium sp HFH0082
Subsystem of AGORA2 Corynebacterium sp HFH0082, a genome-scale metabolic model of Corynebacterium sp HFH0082, version 2.01. It holds 7 reactions and 4 genes.

1. acetyl-CoA C-acyltransferase (butanoyl-CoA) (r) (ACACT2r), EC 2.3.1.16
   Acetyl-CoA + Butanoyl-CoA ⇌ 3-Oxohexanoyl-CoA + CoA  (cytosol)
   Genes: (HMPREF1206_RS01325 or HMPREF1206_RS00270 or HMPREF1206_RS04460) or (HMPREF1206_RS01325 or HMPREF1206_RS00270 or HMPREF1206_RS00805 or HMPREF1206_RS04460)
   MetaNetX MNXR343

2. acetyl-CoA C-acyltransferase (hexanoyl-CoA) (r) (ACACT3r), EC 2.3.1.16
   Acetyl-CoA + Hexanoyl-CoA (n-C6:0CoA) ⇌ 3-Oxooctanoyl-CoA + CoA  (cytosol)
   Genes: HMPREF1206_RS04460 or HMPREF1206_RS01325 or HMPREF1206_RS00270
   MetaNetX MNXR344

3. acetyl-CoA C-acyltransferase (octanoyl-CoA) (r) (ACACT4r), EC 2.3.1.16
   Acetyl-CoA + Octanoyl-CoA (n-C8:0CoA) ⇌ 3-Oxodecanoyl-CoA + CoA  (cytosol)
   Genes: HMPREF1206_RS01325 or HMPREF1206_RS00270 or HMPREF1206_RS04460
   MetaNetX MNXR345

4. acetyl-CoA C-acyltransferase (decanoyl-CoA) (r) (ACACT5r), EC 2.3.1.16
   Acetyl-CoA + Decanoyl-CoA (n-C10:0CoA) ⇌ 3-Oxododecanoyl-CoA + CoA  (cytosol)
   Genes: HMPREF1206_RS04460 or HMPREF1206_RS00270 or HMPREF1206_RS01325
   MetaNetX MNXR346

5. acetyl-CoA C-acyltransferase (dodecanoyl-CoA) (r) (ACACT6r), EC 2.3.1.16
   Acetyl-CoA + Dodecanoyl-CoA (n-C12:0CoA) ⇌ 3-Oxotetradecanoyl-CoA + CoA  (cytosol)
   Genes: HMPREF1206_RS01325 or HMPREF1206_RS00270 or HMPREF1206_RS04460
   MetaNetX MNXR347

6. acetyl-CoA C-acyltransferase (tetradecanoyl-CoA) (r) (ACACT7r), EC 2.3.1.16
   Acetyl-CoA + Tetradecanoyl-CoA (n-C14:0CoA) ⇌ 3-oxopalmitoyl-CoA(4-) + CoA  (cytosol)
   Genes: HMPREF1206_RS01325 or HMPREF1206_RS00270 or HMPREF1206_RS04460
   MetaNetX MNXR348

7. Malonyl Coenzyme A-Acp Transacylase (MCOATA), EC 2.3.1.85
   acyl carrier protein + Malonyl-CoA ⇌ CoA + Malonyl-[acyl-carrier protein]  (cytosol)
   MetaNetX MNXR35619

Genes: HMPREF1206_RS01325, HMPREF1206_RS00270, HMPREF1206_RS04460, HMPREF1206_RS00805